Organism: Lautropia dentalis. Proteins placed by automatic annotation (unreviewed entries).

Member: phosphatidylglycerol--prolipoprotein diacylglyceryl transferase (EC 2.5.1.145). Genes: lgt (EHV23_05895, A0A3R8NTT5)
  L-cysteinyl-[prolipoprotein] + a 1,2-diacyl-sn-glycero-3-phospho-(1'-sn-glycerol) = an S-1,2-diacyl-sn-glyceryl-L-cysteinyl-[prolipoprotein] + sn-glycerol 1-phosphate + H(+) [RHEA:56712]

Pathway: lipoprotein biosynthesis (diacylglyceryl transfer) (protein modification) in Lautropia dentalis.
